# Propanoate metabolism - Lactobacillus kefiranofaciens subsp. kefiranofaciens
KEGG pathway lke00640
Organism: Lactobacillus kefiranofaciens subsp. kefiranofaciens (Prokaryotes > Bacteria > Bacilli > Lactobacillus)
Derived from the reference map by orthology, which does not show that the pathway is active here.
Class: Metabolism > Carbohydrate metabolism

## Reactions
  Propanoyl phosphate <=> Propanoyl-CoA. Propanoyl-CoA + Orthophosphate <=> Propanoyl phosphate + CoA (R00921, EC 2.3.1.8). Catalysed by phosphate acetyltransferase: eutD (WANG_0948).
  Propanoate <=> Propanoyl phosphate. ATP + Propanoate <=> ADP + Propanoyl phosphate (R01353, EC 2.7.2.1). Catalysed by acetate kinase: ackB (WANG_0287), ackB (WANG_0920), WANG_1398.
  Acetyl-CoA => Malonyl-CoA. ATP + Acetyl-CoA + HCO3- <=> ADP + Orthophosphate + Malonyl-CoA (R00742, EC 6.4.1.2). Catalysed by acetyl-CoA carboxylase, biotin carboxylase subunit: WANG_1772; acetyl-CoA carboxylase carboxyl transferase subunit alpha: WANG_1774; acetyl-CoA carboxylase carboxyl transferase subunit beta: WANG_1773; acetyl-CoA carboxylase biotin carboxyl carrier protein: WANG_1770.
  2-Hydroxybutanoic acid <=> 2-Oxobutanoate. 2-Hydroxybutanoic acid + NAD+ <=> 2-Oxobutanoate + NADH + H+ (R01000, EC 1.1.1.27). Catalysed by L-lactate dehydrogenase: ldh3 (WANG_0270), ldh (WANG_0755), ldh1 (WANG_1884).
